NAD metabolism in Campylobacter sputorum bv faecalis CCUG 20703
Subsystem of AGORA2 Campylobacter sputorum bv faecalis CCUG 20703, a genome-scale metabolic model of Campylobacter sputorum bv faecalis CCUG 20703, version 2.01. It holds 7 reactions and 5 genes.

reaction | equation | compartment | EC | gene rule | PMID
NADK: NAD Kinase | ATP + NAD+ -> ADP + H+ + NADP+ | cytosol | 2.7.1.23 | CSF_RS07135 | -
NADK2: NAD kinase (dTTP) | dTTP + NAD+ -> dTDP + H+ + NADP+ | cytosol | 2.7.1.23 | CSF_RS07135 | -
NNAM: nicotinamidase | H2O + Nicotinamide -> Nicotinate + Ammonium | cytosol | 3.5.1.19 | CSF_RS01300 | -
NAPRT: NAPRTase | H+ + Nicotinate + 5-Phospho-alpha-D-ribose 1-diphosphate -> Nicotinate D-ribonucleotide + Diphosphate | cytosol | 2.4.2.11 | CSF_RS04600 | -
NNATr: Nicotinate-Nucleotide Adenylyltransferase | ATP + H+ + Nicotinate D-ribonucleotide -> Deamino-NAD+ + Diphosphate | cytosol | 2.7.7.1, 2.7.7.18 | CSF_RS02505 | -
NADS1: NAD synthase (nh3) | ATP + Deamino-NAD+ + Ammonium -> AMP + H+ + NAD+ + Diphosphate | cytosol | 6.3.1.5, 6.3.5.1 | CSF_RS04125 | -
NNDMBRT: Nicotinate-nucleotide dimethylbenzimidazole phosphoribosyltransferase | 5,6-Dimethylbenzimidazole + Nicotinate D-ribonucleotide -> N1-(5-Phospho-alpha-D-ribosyl)-5,6-dimethylbenzimidazole + H+ + Nicotinate | cytosol | 2.4.2.21 | - | -

Genes: CSF_RS07135, CSF_RS04125, CSF_RS04600, CSF_RS01300, CSF_RS02505